Pathway: Lysine biosynthesis - Photobacterium ganghwense
KEGG pathway pgh00300
Organism: Photobacterium ganghwense (Prokaryotes > Bacteria > other Gammaproteobacteria > Photobacterium)
The steps and any description are KEGG's general ones. This genome's genes are matched to them by orthology.
Only part of this genome's gene assignments is listed here.
Class: Metabolism > Amino acid metabolism

Lysine biosynthesis, succinyl-DAP pathway, aspartate => lysine (module M00016, complete in this genome):
1. L-Aspartate => 4-Phospho-L-aspartate. ATP + L-Aspartate <=> ADP + 4-Phospho-L-aspartate (R00480, EC 2.7.2.4). Catalysed by aspartate kinase: lysC (FH974_01460), FH974_02625, FH974_24520; bifunctional aspartokinase / homoserine dehydrogenase 1: thrA (FH974_13245); bifunctional aspartokinase / homoserine dehydrogenase 2: FH974_00995.
2. 4-Phospho-L-aspartate => L-Aspartate 4-semialdehyde. L-Aspartate 4-semialdehyde + Orthophosphate + NADP+ <=> 4-Phospho-L-aspartate + NADPH + H+ (R02291, EC 1.2.1.11). Catalysed by aspartate-semialdehyde dehydrogenase: asd (FH974_10630), FH974_11240.
3. L-Aspartate 4-semialdehyde => (2S,4S)-4-Hydroxy-2,3,4,5-tetrahydrodipicolinate. L-Aspartate 4-semialdehyde + Pyruvate <=> (2S,4S)-4-Hydroxy-2,3,4,5-tetrahydrodipicolinate + H2O (R10147, EC 4.3.3.7). Catalysed by 4-hydroxy-tetrahydrodipicolinate synthase: dapA (FH974_03465), FH974_09630, dapA (FH974_23615).
4. (2S,4S)-4-Hydroxy-2,3,4,5-tetrahydrodipicolinate => 2,3,4,5-Tetrahydrodipicolinate. 2,3,4,5-Tetrahydrodipicolinate + NAD+ + H2O <=> (2S,4S)-4-Hydroxy-2,3,4,5-tetrahydrodipicolinate + NADH + H+ (R04198, EC 1.17.1.8). Catalysed by 4-hydroxy-tetrahydrodipicolinate reductase: dapB (FH974_13030). Alternatively: 2,3,4,5-Tetrahydrodipicolinate + NADP+ + H2O <=> (2S,4S)-4-Hydroxy-2,3,4,5-tetrahydrodipicolinate + NADPH + H+ (R04199, EC 1.17.1.8). Catalysed by 4-hydroxy-tetrahydrodipicolinate reductase: dapB.
5. 2,3,4,5-Tetrahydrodipicolinate => N-Succinyl-2-L-amino-6-oxoheptanedioate. Succinyl-CoA + 2,3,4,5-Tetrahydrodipicolinate + H2O <=> CoA + N-Succinyl-2-L-amino-6-oxoheptanedioate (R04365, EC 2.3.1.117). Catalysed by 2,3,4,5-tetrahydropyridine-2,6-dicarboxylate N-succinyltransferase: dapD (FH974_02890).
6. N-Succinyl-2-L-amino-6-oxoheptanedioate <=> N-Succinyl-LL-2,6-diaminoheptanedioate. N-Succinyl-LL-2,6-diaminoheptanedioate + 2-Oxoglutarate <=> N-Succinyl-2-L-amino-6-oxoheptanedioate + L-Glutamate (R04475, EC 2.6.1.17). Catalysed by acetylornithine/N-succinyldiaminopimelate aminotransferase: FH974_01130.
7. N-Succinyl-LL-2,6-diaminoheptanedioate => LL-2,6-Diaminoheptanedioate. N-Succinyl-LL-2,6-diaminoheptanedioate + H2O <=> Succinate + LL-2,6-Diaminoheptanedioate (R02734, EC 3.5.1.18). Catalysed by succinyl-diaminopimelate desuccinylase: FH974_04045, dapE (FH974_11975).
8. LL-2,6-Diaminoheptanedioate <=> meso-2,6-Diaminoheptanedioate (R02735, EC 5.1.1.7). Catalysed by diaminopimelate epimerase: dapF (FH974_15470).
9. meso-2,6-Diaminoheptanedioate => L-Lysine. meso-2,6-Diaminoheptanedioate <=> L-Lysine + CO2 (R00451, EC 4.1.1.20). Catalysed by diaminopimelate decarboxylase: lysA (FH974_15475).

Further reactions:
* meso-2,6-Diaminoheptanedioate => UDP-N-acetylmuramoyl-L-alanyl-gamma-D-glutamyl-meso-2,6-diaminopimelate. ATP + UDP-N-acetylmuramoyl-L-alanyl-D-glutamate + meso-2,6-Diaminoheptanedioate <=> ADP + Orthophosphate + UDP-N-acetylmuramoyl-L-alanyl-gamma-D-glutamyl-meso-2,6-diaminopimelate (R02788, EC 6.3.2.13). Catalysed by UDP-N-acetylmuramoyl-L-alanyl-D-glutamate--2,6-diaminopimelate ligase: murE (FH974_01825), FH974_21255.
* UDP-N-acetylmuramoyl-L-alanyl-gamma-D-glutamyl-meso-2,6-diaminopimelate => UDP-N-acetylmuramoyl-L-alanyl-D-glutamyl-6-carboxy-L-lysyl-D-alanyl-D-alanine. ATP + UDP-N-acetylmuramoyl-L-alanyl-gamma-D-glutamyl-meso-2,6-diaminopimelate + D-Alanyl-D-alanine <=> ADP + Orthophosphate + UDP-N-acetylmuramoyl-L-alanyl-D-glutamyl-6-carboxy-L-lysyl-D-alanyl-D-alanine (R04617, EC 6.3.2.10). Catalysed by UDP-N-acetylmuramoyl-tripeptide--D-alanyl-D-alanine ligase: murF (FH974_01830).
* L-Homoserine <=> L-Aspartate 4-semialdehyde. L-Homoserine + NAD+ <=> L-Aspartate 4-semialdehyde + NADH + H+ (R01773, EC 1.1.1.3). Catalysed by bifunctional aspartokinase / homoserine dehydrogenase 1: thrA; bifunctional aspartokinase / homoserine dehydrogenase 2: FH974_00995.
* L-Homoserine <=> L-Aspartate 4-semialdehyde. L-Homoserine + NADP+ <=> L-Aspartate 4-semialdehyde + NADPH + H+ (R01775, EC 1.1.1.3). Catalysed by bifunctional aspartokinase / homoserine dehydrogenase 1: thrA; bifunctional aspartokinase / homoserine dehydrogenase 2: FH974_00995.

Modules complete in this genome:
* Lysine biosynthesis, succinyl-DAP pathway, aspartate => lysine (M00016)
